Organism: Eucalyptus grandis
Source: MapMan bin assignment (PLAZA 5.0)

Ribosomal arginine N-methyltransferase (1):
LOC104455938

MapMan bin: Protein biosynthesis > ribosome biogenesis > ribosome assembly
Identifier: 17.1.4
Parent bin: Protein biosynthesis > ribosome biogenesis
Child terms with annotated genes: Protein biosynthesis > ribosome biogenesis > ribosome assembly > ribosomal protein arginine N-methyltransferase (PRMT3) (1)
